Teichoic acid biosynthesis - Streptomyces liliifuscus
KEGG pathway slf00552
Organism: Streptomyces liliifuscus (Prokaryotes > Bacteria > Actinomycetota > Streptomyces)
Genes are placed on KEGG's reference pathway by orthology. The organism may not use every step.
Class: Metabolism > Glycan biosynthesis and metabolism

Teichoic acids (TAs) are a class of cell surface glycopolymers found in the cell wall of Gram-positive bacteria. They are anionic polymers consisting of glycerol phosphate (GroP) or ribitol phosphate (RboP) repeat units linked by phosphodiester bonds. There are two types of teichoic acids: wall teichoic acid (WTA), which is attached to peptidoglycan by a disaccharide linkage unit, and lipoteichoic acid (LTA), which is attached to the plasma membrane by the Glc-DAG anchor. The repat units of both WTA and LTA may further be modified by glycosyl residues and/or D-alanine esters, generating structural variations.

Reactions
* di-trans,poly-cis-Undecaprenyl diphosphate => di-trans,poly-cis-Undecaprenyl phosphate. di-trans,poly-cis-Undecaprenyl diphosphate + H2O <=> di-trans,poly-cis-Undecaprenyl phosphate + Orthophosphate (R05627, EC 3.6.1.27). Catalysed by undecaprenyl-diphosphatase: JEQ17_39205, JEQ17_43300; undecaprenyl-diphosphatase: JEQ17_21890.
* UDP-N-acetyl-D-glucosamine + di-trans,poly-cis-Undecaprenyl phosphate => N-Acetyl-alpha-D-glucosaminyl-diphospho-ditrans,octacis-undecaprenol. UDP-N-acetyl-D-glucosamine + di-trans,poly-cis-Undecaprenyl phosphate <=> N-Acetyl-alpha-D-glucosaminyl-diphospho-ditrans,octacis-undecaprenol + UMP (R12859, EC 2.7.8.33). Catalysed by UDP-GlcNAc:undecaprenyl-phosphate/decaprenyl-phosphate GlcNAc-1-phosphate transferase: JEQ17_15725.
* CDP-glycerol + 4-O-[(2R)-1-Glycerophospho]-N-acetyl-beta-D-mannosaminyl-(1->4)-N-acetyl-alpha-D-glucosaminyl-diphospho-ditrans,octacis-undecaprenol => PolyGroP-WTA. n CDP-glycerol + 4-O-[(2R)-1-Glycerophospho]-N-acetyl-beta-D-mannosaminyl-(1->4)-N-acetyl-alpha-D-glucosaminyl-diphospho-ditrans,octacis-undecaprenol <=> n CMP + PolyGroP-WTA (R12861, EC 2.7.8.12). Catalysed by CDP-glycerol glycerophosphotransferase: JEQ17_28540.

Compounds on the reference map, across all species
UDP-N-acetyl-alpha-D-glucosamine; Choline; D-Alanine; CDP-choline; Phosphatidylglycerol; CDP-glycerol; Choline phosphate; 1,2-Diacyl-sn-glycerol; CDP-ribitol; di-trans,poly-cis-Undecaprenyl diphosphate; UDP-2-acetamido-4-dehydro-2,6-dideoxyglucose; di-trans,poly-cis-Undecaprenyl phosphate; N-Acetyl-beta-D-mannosaminyl-(1->4)-N-acetyl-alpha-D-glucosaminyl-diphospho-ditrans,octacis-undecaprenol; UDP-D-glucose; UDP-D-galactose; UDP-N-acetyl-D-glucosamine; UDP-N-acetyl-D-galactosamine; UDP-N-acetyl-D-mannosamine; beta-GlcNAc-P-undecaprenol; N-Acetyl-alpha-D-glucosaminyl-diphospho-ditrans,octacis-undecaprenol; 4-O-[(2R)-1-Glycerophospho]-N-acetyl-beta-D-mannosaminyl-(1->4)-N-acetyl-alpha-D-glucosaminyl-diphospho-ditrans,octacis-undecaprenol; PolyGroP-WTA; alpha-Glycosylated WTA; Und-PP-GlcNAc-ManNAc-GroP-RboP; PolyRboP-WTA; beta-Glycosylated WTA; (Ala)1 (Glc)1 (GlcNAc)1 (Gro)1 (ManNAc)1 (Rib-ol)2 (*)1 (P)3 (PP-Und)1; (GlcNAc)1 (Gro)2 (ManNAc)1 (P)2 (PP-Und)1; (GlcNAc)1 (Gro)2 (ManNAc)1 (Rib-ol)1 (*)1 (P)3 (PP-Und)1; alpha-O-GlcNAcylated WTA; (Ala)1 (GlcNAc)2 (Gro)2 (ManNAc)1 (Rib-ol)1 (*)1 (P)3 (PP-Und)1; beta-O-GlcNAcylated WTA; (Ala)1 (GlcNAc)2 (Gro)2 (ManNAc)1 (Rib-ol)1 (*)1 (P)3 (PP-Und)1; (GlcNAc)2 (Gro)2 (ManNAc)1 (Rib-ol)1 (*)1 (P)3 (PP-Und)1; (Ala)1 (GlcNAc)2 (Gro)2 (ManNAc)1 (Rib-ol)1 (*)1 (P)3 (PP-Und)1; (Ala)1 (Glc)1 (GlcNAc)1 (Gro)2 (ManNAc)1 (*)1 (P)2 (PP-Und)1; beta-Glc-DAG; Glc2-DAG; GroP-Glc2DAG; Polyglycerolphosphate lipoteichoic acid; (DAG)1 (Glc)2 (GlcNAc)1 (Gro)2 (*)1 (P)2; (Ala)1 (DAG)1 (Glc)2 (GlcNAc)1 (Gro)2 (*)1 (P)2; alpha-Glc-DAG; GalGlc-DAG; GroP-Gal-Glc-DAG; Polyglycerolphosphate lipoteichoic acid; Und-P-Gal; (DAG)1 (Gal)2 (Glc)1 (Gro)2 (*)1 (P)2; (Ala)1 (DAG)1 (Gal)2 (Glc)1 (Gro)2 (*)1 (P)2; UDP-AATGal; (FucNAc4N)1 (PP-Und)1; (FucNAc4N)1 (Glc)1 (PP-Und)1; (FucNAc4N)1 (Glc)1 (Rib-ol)1 (P)1 (PP-Und)1; (FucNAc4N)1 (GalNAc)1 (Glc)1 (Rib-ol)1 (P)1 (PP-Und)1; (FucNAc4N)1 (GalNAc)2 (Glc)1 (Rib-ol)1 (P)1 (PP-Und)1; (Cho)1 (FucNAc4N)1 (GalNAc)2 (Glc)1 (Rib-ol)1 (P)2 (PP-Und)1; (Cho)2 (FucNAc4N)1 (GalNAc)2 (Glc)1 (Rib-ol)1 (P)3 (PP-Und)1; (Cho)4 (FucNAc4N)2 (GalNAc)4 (Glc)2 (Rib-ol)2 (*)1 (P)6 (PP-Und)1; (Cho)4 (DAG)1 (FucNAc4N)2 (GalNAc)4 (Glc)3 (Rib-ol)2 (*)1 (P)6

Related pathways
* Glycerolipid metabolism; Terpenoid backbone biosynthesis
